Organism: Campylobacter novaezeelandiae. Proteins placed by automatic annotation (unreviewed entries).

Sub-pathway: nicotinate D-ribonucleotide from nicotinate
Step 1 of 1: nicotinate phosphoribosyltransferase (EC 6.3.4.21). Genes: DU473_07935 (A0A4Q9JSH5)
  5-phospho-alpha-D-ribose 1-diphosphate + nicotinate + ATP + H2O = nicotinate beta-D-ribonucleotide + ADP + phosphate + diphosphate [RHEA:36163]

Sub-pathway: deamido-NAD(+) from nicotinate D-ribonucleotide
Step 1 of 1: nicotinate-nucleotide adenylyltransferase (EC 2.7.7.18). Genes: nadD (DU473_06155, A0A4Q9JTG3)
  nicotinate beta-D-ribonucleotide + ATP + H(+) = deamido-NAD(+) + diphosphate [RHEA:22860]

Sub-pathway: NAD(+) from deamido-NAD(+) (ammonia route)
Step 1 of 1: NAD(+) synthase (EC 6.3.1.5). Genes: nadE (DU473_03840, A0A4Q9JWA8)
  deamido-NAD(+) + NH4(+) + ATP = AMP + diphosphate + NAD(+) + H(+) [RHEA:21188]

Pathway: NAD(+) biosynthesis (cofactor biosynthesis) in Campylobacter novaezeelandiae.
